Purine synthesis in Lachnospiraceae nov ERR1204064
Subsystem of AGORA2 Lachnospiraceae nov ERR1204064, a genome-scale metabolic model of Lachnospiraceae nov ERR1204064, version 2.01. It holds 11 reactions and 11 genes.
Reactions are grouped by the subsystem they have in other AGORA2 strains.

1. adenylsuccinate lyase (ADSL1r), EC 4.3.2.2
   N6-(1,2-Dicarboxyethyl)-AMP ⇌ AMP + Fumarate  (cytoplasm)
   Genes: ERR1204064.contigs.RAST.CDS.3744

2. adenylosuccinate lyase (ADSL2r), EC 4.3.2.2
   (S)-2-[5-Amino-1-(5-phospho-D-ribosyl)imidazole-4-carboxamido]succinate ⇌ 5-Amino-1-(5-Phospho-D-ribosyl)imidazole-4-carboxamide + Fumarate  (cytoplasm)
   Genes: ERR1204064.contigs.RAST.CDS.3744

3. Phosphoribosylaminoimidazolecarboxamide Formyltransferase (AICART), EC 2.1.2.3
   10-Formyltetrahydrofolate + 5-Amino-1-(5-Phospho-D-ribosyl)imidazole-4-carboxamide ⇌ 5-Formamido-1-(5-phospho-D-ribosyl)imidazole-4-carboxamide + 5,6,7,8-Tetrahydrofolate  (cytoplasm)
   Genes: ERR1204064.contigs.RAST.CDS.1933 and ERR1204064.contigs.RAST.CDS.1933

4. IMP Cyclohydrolase (IMPC), EC 2.1.2.3, 3.5.4.10
   Water + IMP ⇌ 5-Formamido-1-(5-phospho-D-ribosyl)imidazole-4-carboxamide  (cytoplasm)
   Genes: ERR1204064.contigs.RAST.CDS.1933 and ERR1204064.contigs.RAST.CDS.1933

5. Glutamine Phosphoribosyldiphosphate Amidotransferase (GLUPRT), EC 2.4.2.14
   L-glutamine + Water + 5-Phospho-alpha-D-ribose 1-diphosphate → L-glutamate + Diphosphate + 5-Phospho-beta-D-ribosylamine  (cytoplasm)
   Genes: ERR1204064.contigs.RAST.CDS.3743 or ERR1204064.contigs.RAST.CDS.3745

6. phosphoribosylglycinamide synthetase (PRAGS), EC 6.3.4.13
   ATP + Glycine + 5-Phospho-beta-D-ribosylamine → ADP + N1-(5-Phospho-D-ribosyl)glycinamide + proton + hydrogenphosphate  (cytoplasm)
   Genes: ERR1204064.contigs.RAST.CDS.3633

7. phosphoribosylglycinamide formyltransferase, irreversible (GARFTi), EC 2.1.2.2
   10-Formyltetrahydrofolate + N1-(5-Phospho-D-ribosyl)glycinamide → N2-Formyl-N1-(5-phospho-D-ribosyl)glycinamide + proton + 5,6,7,8-Tetrahydrofolate  (cytoplasm)
   Genes: ERR1204064.contigs.RAST.CDS.3632

8. Phosphoribosylformylglycinamidine Synthase (PRFGS), EC 6.3.5.3
   ATP + N2-Formyl-N1-(5-phospho-D-ribosyl)glycinamide + L-glutamine + Water → ADP + 2-(Formamido)-N1-(5-phospho-D-ribosyl)acetamidine + L-glutamate + proton + hydrogenphosphate  (cytoplasm)
   Genes: ERR1204064.contigs.RAST.CDS.543 and unknown gene and ERR1204064.contigs.RAST.CDS.543

9. phosphoribosylaminoimidazole synthase (PRAIS), EC 6.3.3.1
   ATP + 2-(Formamido)-N1-(5-phospho-D-ribosyl)acetamidine → ADP + 5-amino-1-(5-phospho-D-ribosyl)imidazole + 2 proton + hydrogenphosphate  (cytoplasm)
   Genes: ERR1204064.contigs.RAST.CDS.3631

10. Phosphoribosylaminoimidazole carboxylase (AIRC4), EC 4.1.1.21
   5-amino-1-(5-phospho-D-ribosyl)imidazole + ATP + Bicarbonate → 5-amino-1-(5-phospho-D-ribosyl)imidazole-4-carboxylate + ADP + proton + hydrogenphosphate  (cytoplasm)
   Genes: ERR1204064.contigs.RAST.CDS.3630 and unknown gene

11. phosphoribosylaminoimidazolesuccinocarboxamide synthase (PRASCSi), EC 6.3.2.6
   5-amino-1-(5-phospho-D-ribosyl)imidazole-4-carboxylate + L-aspartate + ATP → (S)-2-[5-Amino-1-(5-phospho-D-ribosyl)imidazole-4-carboxamido]succinate + ADP + proton + hydrogenphosphate  (cytoplasm)
   Genes: ERR1204064.contigs.RAST.CDS.2437 or ERR1204064.contigs.RAST.CDS.3742

Genes: ERR1204064.contigs.RAST.CDS.3744, ERR1204064.contigs.RAST.CDS.1933, ERR1204064.contigs.RAST.CDS.3630, ERR1204064.contigs.RAST.CDS.3632, ERR1204064.contigs.RAST.CDS.3743, ERR1204064.contigs.RAST.CDS.3745, ERR1204064.contigs.RAST.CDS.3633, ERR1204064.contigs.RAST.CDS.3631, ERR1204064.contigs.RAST.CDS.2437, ERR1204064.contigs.RAST.CDS.3742, ERR1204064.contigs.RAST.CDS.543